LOC_Os10g28340 targets
Oryza sativa Japonica Group, PlantRegMap

Genes with the motif in their promoter (1014):
BIP1, ChrSy.fgenesh.gene.33, ChrSy.fgenesh.gene.4, ChrUn.fgenesh.gene.46, CRO1, LOC_Os01g01295, LOC_Os01g01610, LOC_Os01g02334, LOC_Os01g03144, LOC_Os01g05790, LOC_Os01g07070, LOC_Os01g08560, LOC_Os01g08860, LOC_Os01g09670, LOC_Os01g09750, LOC_Os01g12460, LOC_Os01g12464, LOC_Os01g13610, LOC_Os01g13760, LOC_Os01g14090, LOC_Os01g14410, LOC_Os01g14790, LOC_Os01g15010, LOC_Os01g15850, LOC_Os01g16330,
LOC_Os01g18100, LOC_Os01g18880, LOC_Os01g20780, LOC_Os01g23630, LOC_Os01g24880, LOC_Os01g24940, LOC_Os01g26240, LOC_Os01g27360, LOC_Os01g27430, LOC_Os01g27440, LOC_Os01g29050, LOC_Os01g29380, LOC_Os01g29660, LOC_Os01g34360, LOC_Os01g34990, LOC_Os01g35880, LOC_Os01g36080, LOC_Os01g37470, LOC_Os01g38270, LOC_Os01g38420, LOC_Os01g42990, LOC_Os01g43100, LOC_Os01g43380, LOC_Os01g43400, LOC_Os01g43540,
LOC_Os01g46710, LOC_Os01g46926, LOC_Os01g48040, LOC_Os01g49750, LOC_Os01g51020, LOC_Os01g52140, LOC_Os01g53255, LOC_Os01g53520, LOC_Os01g54300, LOC_Os01g55270, LOC_Os01g55830, LOC_Os01g56260, LOC_Os01g56270, LOC_Os01g56740, LOC_Os01g57360, LOC_Os01g57670, LOC_Os01g57760, LOC_Os01g57942, LOC_Os01g58038, LOC_Os01g58390, LOC_Os01g58620, LOC_Os01g59110, LOC_Os01g59470, LOC_Os01g59530, LOC_Os01g60420,
LOC_Os01g60490, LOC_Os01g61470, LOC_Os01g61700, LOC_Os01g61830, LOC_Os01g62290, LOC_Os01g62810, LOC_Os01g63250, LOC_Os01g63620, LOC_Os01g65580, LOC_Os01g65920, LOC_Os01g67150, LOC_Os01g67760, LOC_Os01g67820, LOC_Os01g67870, LOC_Os01g68000, LOC_Os01g69000, LOC_Os01g70160, LOC_Os01g70570, LOC_Os01g70870, LOC_Os01g71300, LOC_Os01g72360, LOC_Os02g01020, LOC_Os02g01030, LOC_Os02g01170, LOC_Os02g01280,
LOC_Os02g01540, LOC_Os02g01980, LOC_Os02g02524, LOC_Os02g02920, LOC_Os02g02990, LOC_Os02g03280, LOC_Os02g03570, LOC_Os02g03620, LOC_Os02g04120, LOC_Os02g04650, LOC_Os02g04860, LOC_Os02g05280, LOC_Os02g06240, LOC_Os02g06410, LOC_Os02g06588, LOC_Os02g06640, LOC_Os02g07260, LOC_Os02g08140, LOC_Os02g09460, LOC_Os02g09600, LOC_Os02g10040, LOC_Os02g10110, LOC_Os02g10330, LOC_Os02g10740, LOC_Os02g11820,
LOC_Os02g12350, LOC_Os02g12740, LOC_Os02g13110, LOC_Os02g13350, LOC_Os02g13360, LOC_Os02g13640, LOC_Os02g13820, LOC_Os02g15120, LOC_Os02g16040, LOC_Os02g17930, LOC_Os02g18100, LOC_Os02g18390, LOC_Os02g18515, LOC_Os02g19410, LOC_Os02g20890, LOC_Os02g21340, LOC_Os02g21830, LOC_Os02g22300, LOC_Os02g22780, LOC_Os02g23830, LOC_Os02g24030, LOC_Os02g24190, LOC_Os02g24380, LOC_Os02g24626, LOC_Os02g24628,
LOC_Os02g25070, LOC_Os02g25110, LOC_Os02g26490, LOC_Os02g26570, LOC_Os02g26710, LOC_Os02g26760, LOC_Os02g27640, LOC_Os02g27720, LOC_Os02g27960, LOC_Os02g28980, LOC_Os02g29580, LOC_Os02g32100, LOC_Os02g34660, LOC_Os02g35160, LOC_Os02g35170, LOC_Os02g35490, LOC_Os02g36050, LOC_Os02g37270, LOC_Os02g39090, LOC_Os02g39384, LOC_Os02g39390, LOC_Os02g39450, LOC_Os02g42350, LOC_Os02g42540, LOC_Os02g43010,
LOC_Os02g43020, LOC_Os02g44500, LOC_Os02g44570, LOC_Os02g44770, LOC_Os02g45380, LOC_Os02g47110, LOC_Os02g47250, LOC_Os02g47290, LOC_Os02g49180, LOC_Os02g50210, LOC_Os02g50990, LOC_Os02g51070, LOC_Os02g52140, LOC_Os02g52150, LOC_Os02g52270, LOC_Os02g53420, LOC_Os02g53490, LOC_Os02g54130, LOC_Os02g54140, LOC_Os02g55290, LOC_Os02g55300, LOC_Os02g56900, LOC_Os02g58340, LOC_Os03g01870, LOC_Os03g02260,
LOC_Os03g02270, LOC_Os03g03920, LOC_Os03g03980, LOC_Os03g04240, LOC_Os03g04660, LOC_Os03g04970, LOC_Os03g04980, LOC_Os03g05290, LOC_Os03g05300, LOC_Os03g06080, LOC_Os03g06220, LOC_Os03g06630, LOC_Os03g06740, LOC_Os03g07310, LOC_Os03g07370, LOC_Os03g08240, LOC_Os03g08260, LOC_Os03g08350, LOC_Os03g08830, LOC_Os03g12815, LOC_Os03g12910, LOC_Os03g13450, LOC_Os03g13560, LOC_Os03g13760, LOC_Os03g13800,
LOC_Os03g14040, LOC_Os03g15720, LOC_Os03g15730, LOC_Os03g15890, LOC_Os03g15960, LOC_Os03g16020, LOC_Os03g16030, LOC_Os03g16860, LOC_Os03g17300, LOC_Os03g17690, LOC_Os03g17920, LOC_Os03g18560, LOC_Os03g20460, LOC_Os03g21040, LOC_Os03g21490, LOC_Os03g21650, LOC_Os03g22760, LOC_Os03g25050, LOC_Os03g25770, LOC_Os03g26480, LOC_Os03g27019, LOC_Os03g27290, LOC_Os03g27840, LOC_Os03g31230, LOC_Os03g36070,
LOC_Os03g36480, LOC_Os03g40820, LOC_Os03g41060, LOC_Os03g43070, LOC_Os03g44220, LOC_Os03g44580, LOC_Os03g44780, LOC_Os03g46060, LOC_Os03g46110, LOC_Os03g46350, LOC_Os03g47500, LOC_Os03g47740, LOC_Os03g48260, LOC_Os03g48360, LOC_Os03g50130, LOC_Os03g50850, LOC_Os03g50870, LOC_Os03g51200, LOC_Os03g51459, LOC_Os03g52170, LOC_Os03g52340, LOC_Os03g52430, LOC_Os03g53250, LOC_Os03g53340, LOC_Os03g53600,
LOC_Os03g53750, LOC_Os03g56260, LOC_Os03g56540, LOC_Os03g56590, LOC_Os03g56810, LOC_Os03g56860, LOC_Os03g57340, LOC_Os03g57540, LOC_Os03g57760, LOC_Os03g57890, LOC_Os03g58150, LOC_Os03g58160, LOC_Os03g58220, LOC_Os03g58530, LOC_Os03g59160, LOC_Os03g59320, LOC_Os03g60090, LOC_Os03g60130, LOC_Os03g60440, LOC_Os03g60560, LOC_Os03g60740, LOC_Os03g60750, LOC_Os03g61500, LOC_Os03g61670, LOC_Os03g61960,
LOC_Os03g63330, LOC_Os03g63480, LOC_Os03g63820, LOC_Os03g64210, LOC_Os04g01570, LOC_Os04g01740, LOC_Os04g05010, LOC_Os04g06210, LOC_Os04g06280, LOC_Os04g07160, LOC_Os04g07430, LOC_Os04g07850, LOC_Os04g08620, LOC_Os04g09700, LOC_Os04g10130, LOC_Os04g11030, LOC_Os04g14600, LOC_Os04g15730, LOC_Os04g16290, LOC_Os04g16710, LOC_Os04g16832, LOC_Os04g16846, LOC_Os04g16876, LOC_Os04g16878, LOC_Os04g18060,
LOC_Os04g18540, LOC_Os04g19540, LOC_Os04g21070, LOC_Os04g21320, LOC_Os04g24110, LOC_Os04g24930, LOC_Os04g24940, LOC_Os04g25720, LOC_Os04g25784, LOC_Os04g26210, LOC_Os04g26470, LOC_Os04g27060, LOC_Os04g27190, LOC_Os04g28420, LOC_Os04g28800, LOC_Os04g30090, LOC_Os04g31180, LOC_Os04g31790, LOC_Os04g31804, LOC_Os04g32300, LOC_Os04g32580, LOC_Os04g32950, LOC_Os04g32960, LOC_Os04g33110, LOC_Os04g33115,
LOC_Os04g33780, LOC_Os04g34000, LOC_Os04g34680, LOC_Os04g35305, LOC_Os04g37960, LOC_Os04g38370, LOC_Os04g40380, LOC_Os04g40950, LOC_Os04g41910, LOC_Os04g42010, LOC_Os04g42634, LOC_Os04g42910, LOC_Os04g44100, LOC_Os04g44220, LOC_Os04g44710, LOC_Os04g45480, LOC_Os04g45590, LOC_Os04g46170, LOC_Os04g47010, LOC_Os04g47290, LOC_Os04g48030, LOC_Os04g51070, LOC_Os04g51080, LOC_Os04g52040, LOC_Os04g53180,
LOC_Os04g53310, LOC_Os04g53370, LOC_Os04g53780, LOC_Os04g54150, LOC_Os04g54210, LOC_Os04g55170, LOC_Os04g56450, LOC_Os04g57300, LOC_Os04g57920, LOC_Os04g57930, LOC_Os04g58420, LOC_Os04g59440, LOC_Os05g02030, LOC_Os05g02040, LOC_Os05g02050, LOC_Os05g02060, LOC_Os05g02350, LOC_Os05g02530, LOC_Os05g02620, LOC_Os05g03400, LOC_Os05g03910, LOC_Os05g04010, LOC_Os05g04215, LOC_Os05g04550, LOC_Os05g04670,
LOC_Os05g05140, LOC_Os05g07200, LOC_Os05g08130, LOC_Os05g08670, LOC_Os05g08770, LOC_Os05g09280, LOC_Os05g09550, LOC_Os05g10910, LOC_Os05g11370, LOC_Os05g12481, LOC_Os05g13370, LOC_Os05g13580, LOC_Os05g15770, LOC_Os05g17030, LOC_Os05g18900, LOC_Os05g19970, LOC_Os05g20610, LOC_Os05g20750, LOC_Os05g21030, LOC_Os05g21040, LOC_Os05g22718, LOC_Os05g23130, LOC_Os05g23140, LOC_Os05g23255, LOC_Os05g23810,
LOC_Os05g23910, LOC_Os05g24220, LOC_Os05g24680, LOC_Os05g25400, LOC_Os05g27530, LOC_Os05g28250, LOC_Os05g30070, LOC_Os05g30540, LOC_Os05g31540, LOC_Os05g31970, LOC_Os05g32580, LOC_Os05g32920, LOC_Os05g33180, LOC_Os05g34325, LOC_Os05g34490, LOC_Os05g34510, LOC_Os05g36340, LOC_Os05g37330, LOC_Os05g38270, LOC_Os05g38280, LOC_Os05g38460, LOC_Os05g38530, LOC_Os05g38560, LOC_Os05g38710, LOC_Os05g38830,
LOC_Os05g39010, LOC_Os05g39230, LOC_Os05g39250, LOC_Os05g39690, LOC_Os05g39900, LOC_Os05g40530, LOC_Os05g41530, LOC_Os05g43410, LOC_Os05g44630, LOC_Os05g44910, LOC_Os05g45050, LOC_Os05g46130, LOC_Os05g46290, LOC_Os05g46380, LOC_Os05g46780, LOC_Os05g47550, LOC_Os05g48210, LOC_Os05g48489, LOC_Os05g48810, LOC_Os05g49870, LOC_Os05g49880, LOC_Os05g50410, LOC_Os05g51110, LOC_Os05g51760, LOC_Os05g51930,
LOC_Os05g52120, LOC_Os06g01050, LOC_Os06g01195, LOC_Os06g01200, LOC_Os06g02000, LOC_Os06g02040, LOC_Os06g02420, LOC_Os06g02620, LOC_Os06g03360, LOC_Os06g03750, LOC_Os06g04040, LOC_Os06g04390, LOC_Os06g04399, LOC_Os06g04460, LOC_Os06g04520, LOC_Os06g04660, LOC_Os06g05272, LOC_Os06g05330, LOC_Os06g05380, LOC_Os06g05420, LOC_Os06g06150, LOC_Os06g07869, LOC_Os06g07969, LOC_Os06g08510, LOC_Os06g08740,
LOC_Os06g09560, LOC_Os06g09679, LOC_Os06g09820, LOC_Os06g09960, LOC_Os06g10880, LOC_Os06g11060, LOC_Os06g11610, LOC_Os06g11680, LOC_Os06g12530, LOC_Os06g12940, LOC_Os06g12980, LOC_Os06g13580, LOC_Os06g14240, LOC_Os06g15390, LOC_Os06g15750, LOC_Os06g15779, LOC_Os06g15910, LOC_Os06g16050, LOC_Os06g16740, LOC_Os06g19090, LOC_Os06g19380, LOC_Os06g19630, LOC_Os06g19750, LOC_Os06g20180, LOC_Os06g20420,
LOC_Os06g20490, LOC_Os06g21270, LOC_Os06g23290, LOC_Os06g24370, LOC_Os06g25730, LOC_Os06g28030, LOC_Os06g29040, LOC_Os06g30970, LOC_Os06g31040, LOC_Os06g33580, LOC_Os06g34564, LOC_Os06g34990, LOC_Os06g35000, LOC_Os06g35980, LOC_Os06g36360, LOC_Os06g36930, LOC_Os06g38910, LOC_Os06g38920, LOC_Os06g39040, LOC_Os06g39060, LOC_Os06g39240, LOC_Os06g41180, LOC_Os06g41380, LOC_Os06g41480, LOC_Os06g42660,
LOC_Os06g43330, LOC_Os06g44150, LOC_Os06g44240, LOC_Os06g44280, LOC_Os06g44380, LOC_Os06g44740, LOC_Os06g45660, LOC_Os06g46380, LOC_Os06g47440, LOC_Os06g47970, LOC_Os06g48290, LOC_Os06g48530, LOC_Os06g49030, LOC_Os06g49760, LOC_Os06g50380, LOC_Os06g51260, LOC_Os07g02140, LOC_Os07g03090, LOC_Os07g04120, LOC_Os07g04340, LOC_Os07g05640, LOC_Os07g08140, LOC_Os07g08150, LOC_Os07g08160, LOC_Os07g08420,
LOC_Os07g08700, LOC_Os07g08729, LOC_Os07g08770, LOC_Os07g08840, LOC_Os07g08880, LOC_Os07g09950, LOC_Os07g10480, LOC_Os07g10500, LOC_Os07g10860, LOC_Os07g11050, LOC_Os07g11320, LOC_Os07g11380, LOC_Os07g11430, LOC_Os07g13310, LOC_Os07g13830, LOC_Os07g13980, LOC_Os07g14100, LOC_Os07g14490, LOC_Os07g14970, LOC_Os07g15440, LOC_Os07g15670, LOC_Os07g16364, LOC_Os07g16530, LOC_Os07g16710, LOC_Os07g20120,
LOC_Os07g20630, LOC_Os07g23080, LOC_Os07g23090, LOC_Os07g23260, LOC_Os07g23690, LOC_Os07g24230, LOC_Os07g25990, LOC_Os07g26690, LOC_Os07g26940, LOC_Os07g27010, LOC_Os07g27490, LOC_Os07g27590, LOC_Os07g28810, LOC_Os07g29080, LOC_Os07g31540, LOC_Os07g33050, LOC_Os07g33370, LOC_Os07g36490, LOC_Os07g36600, LOC_Os07g36720, LOC_Os07g38100, LOC_Os07g38630, LOC_Os07g39770, LOC_Os07g39950, LOC_Os07g40350,
LOC_Os07g40770, LOC_Os07g40790, LOC_Os07g41390, LOC_Os07g41750, LOC_Os07g41760, LOC_Os07g42380, LOC_Os07g42450, LOC_Os07g43070, LOC_Os07g43470, LOC_Os07g43740, LOC_Os07g43950, LOC_Os07g44400, LOC_Os07g44430, LOC_Os07g44620, LOC_Os07g44740, LOC_Os07g44950, LOC_Os07g46100, LOC_Os07g46180, LOC_Os07g46330, LOC_Os07g46990, LOC_Os07g47240, LOC_Os07g47510, LOC_Os07g47940, LOC_Os07g48820, LOC_Os07g48890,
LOC_Os07g49260, LOC_Os08g01120, LOC_Os08g01350, LOC_Os08g01420, LOC_Os08g01430, LOC_Os08g04840, LOC_Os08g05530, LOC_Os08g06600, LOC_Os08g06610, LOC_Os08g08930, LOC_Os08g09230, LOC_Os08g09690, LOC_Os08g09700, LOC_Os08g09715, LOC_Os08g09720, LOC_Os08g09930, LOC_Os08g10020, LOC_Os08g11360, LOC_Os08g11550, LOC_Os08g11980, LOC_Os08g12590, LOC_Os08g13219, LOC_Os08g13550, LOC_Os08g15278, LOC_Os08g15700,
LOC_Os08g15880, LOC_Os08g16030, LOC_Os08g16710, LOC_Os08g16740, LOC_Os08g17000, LOC_Os08g17600, LOC_Os08g17680, LOC_Os08g22910, LOC_Os08g23754, LOC_Os08g25624, LOC_Os08g27130, LOC_Os08g27850, LOC_Os08g27960, LOC_Os08g28470, LOC_Os08g28480, LOC_Os08g28890, LOC_Os08g28940, LOC_Os08g29430, LOC_Os08g29530, LOC_Os08g31000, LOC_Os08g31930, LOC_Os08g32310, LOC_Os08g32360, LOC_Os08g32370, LOC_Os08g32420,
LOC_Os08g32430, LOC_Os08g32860, LOC_Os08g33060, LOC_Os08g33230, LOC_Os08g33420, LOC_Os08g33870, LOC_Os08g33880, LOC_Os08g34390, LOC_Os08g34750, LOC_Os08g35330, LOC_Os08g35560, LOC_Os08g36150, LOC_Os08g37570, LOC_Os08g37950, LOC_Os08g38086, LOC_Os08g39140, LOC_Os08g39150, LOC_Os08g39260, LOC_Os08g39810, LOC_Os08g40140, LOC_Os08g40470, LOC_Os08g40910, LOC_Os08g40919, LOC_Os08g41080, LOC_Os08g41250,
LOC_Os08g41390, LOC_Os08g41420, LOC_Os08g41910, LOC_Os08g42000, LOC_Os08g42010, LOC_Os08g42268, LOC_Os08g42310, LOC_Os08g43090, LOC_Os08g43620, LOC_Os08g44015, LOC_Os08g44850, LOC_Os09g01006, LOC_Os09g01640, LOC_Os09g02890, LOC_Os09g03900, LOC_Os09g05110, LOC_Os09g07620, LOC_Os09g08072, LOC_Os09g09500, LOC_Os09g09640, LOC_Os09g10390, LOC_Os09g10650, LOC_Os09g10690, LOC_Os09g11230, LOC_Os09g12320,
LOC_Os09g12600, LOC_Os09g12820, LOC_Os09g13180, LOC_Os09g14070, LOC_Os09g17740, LOC_Os09g17840, LOC_Os09g19340, LOC_Os09g19630, LOC_Os09g20180, LOC_Os09g20560, LOC_Os09g20900, LOC_Os09g21280, LOC_Os09g22240, LOC_Os09g23320, LOC_Os09g24200, LOC_Os09g24440, LOC_Os09g24720, LOC_Os09g25700, LOC_Os09g26280, LOC_Os09g26730, LOC_Os09g26970, LOC_Os09g27560, LOC_Os09g29310, LOC_Os09g29840, LOC_Os09g30260,
LOC_Os09g30320, LOC_Os09g30412, LOC_Os09g30418, LOC_Os09g30438, LOC_Os09g30478, LOC_Os09g31482, LOC_Os09g31486, LOC_Os09g32890, LOC_Os09g34030, LOC_Os09g35790, LOC_Os09g36450, LOC_Os09g36860, LOC_Os09g39380, LOC_Os10g01390, LOC_Os10g04074, LOC_Os10g04900, LOC_Os10g06270, LOC_Os10g06810, LOC_Os10g07558, LOC_Os10g07618, LOC_Os10g08160, LOC_Os10g08210, LOC_Os10g08230, LOC_Os10g08319, LOC_Os10g08440,
LOC_Os10g08550, LOC_Os10g09240, LOC_Os10g09990, LOC_Os10g10100, LOC_Os10g10750, LOC_Os10g11580, LOC_Os10g11844, LOC_Os10g12520, LOC_Os10g13680, LOC_Os10g13840, LOC_Os10g13850, LOC_Os10g14970, LOC_Os10g14990, LOC_Os10g17070, LOC_Os10g18380, LOC_Os10g18410, LOC_Os10g19090, LOC_Os10g19894, LOC_Os10g20120, LOC_Os10g20160, LOC_Os10g20235, LOC_Os10g20370, LOC_Os10g21214, LOC_Os10g21216, LOC_Os10g21324,
LOC_Os10g21700, LOC_Os10g21990, LOC_Os10g22750, LOC_Os10g22930, LOC_Os10g23884, LOC_Os10g24480, LOC_Os10g27220, LOC_Os10g27340, LOC_Os10g28040, LOC_Os10g28340, LOC_Os10g28440, LOC_Os10g30310, LOC_Os10g30700, LOC_Os10g31530, LOC_Os10g32260, LOC_Os10g32470, LOC_Os10g32550, LOC_Os10g32770, LOC_Os10g33200, LOC_Os10g33774, LOC_Os10g33800, LOC_Os10g33954, LOC_Os10g34180, LOC_Os10g35170, LOC_Os10g35604,
LOC_Os10g35720, LOC_Os10g37740, LOC_Os10g38580, LOC_Os10g39760, LOC_Os10g41710, LOC_Os10g41820, LOC_Os11g01510, LOC_Os11g01872, LOC_Os11g01880, LOC_Os11g01890, LOC_Os11g02090, LOC_Os11g02340, LOC_Os11g02350, LOC_Os11g02820, LOC_Os11g03920, LOC_Os11g03930, LOC_Os11g04409, LOC_Os11g04880, LOC_Os11g04954, LOC_Os11g04960, LOC_Os11g05650, LOC_Os11g06450, LOC_Os11g06840, LOC_Os11g06980, LOC_Os11g08410,
LOC_Os11g08490, LOC_Os11g09360, LOC_Os11g10100, LOC_Os11g11020, LOC_Os11g12800, LOC_Os11g13660, LOC_Os11g13980, LOC_Os11g14560, LOC_Os11g14610, LOC_Os11g14670, LOC_Os11g15250, LOC_Os11g18540, LOC_Os11g18830, LOC_Os11g19730, LOC_Os11g22660, LOC_Os11g22740, LOC_Os11g22870, LOC_Os11g24340, LOC_Os11g26170, LOC_Os11g26630, LOC_Os11g27870, LOC_Os11g28270, LOC_Os11g28580, LOC_Os11g29380, LOC_Os11g29810,
LOC_Os11g31050, LOC_Os11g31740, LOC_Os11g32369, LOC_Os11g32380, LOC_Os11g32510, LOC_Os11g32540, LOC_Os11g32580, LOC_Os11g32890, LOC_Os11g34460, LOC_Os11g34690, LOC_Os11g34700, LOC_Os11g34720, LOC_Os11g34780, LOC_Os11g35200, LOC_Os11g35910, LOC_Os11g35970, LOC_Os11g36630, LOC_Os11g36820, LOC_Os11g37310, LOC_Os11g37350, LOC_Os11g38190, LOC_Os11g38250, LOC_Os11g38260, LOC_Os11g38890, LOC_Os11g40110,
LOC_Os11g40690, LOC_Os11g40870, LOC_Os11g41365, LOC_Os11g41510, LOC_Os11g41520, LOC_Os11g43520, LOC_Os11g43530, LOC_Os11g43550, LOC_Os11g43580, LOC_Os11g43590, LOC_Os11g44260, LOC_Os11g44330, LOC_Os11g44340, LOC_Os11g44790, LOC_Os11g44940, LOC_Os11g45620, LOC_Os11g47445, LOC_Os11g47760, LOC_Os12g01520, LOC_Os12g01955, LOC_Os12g02050, LOC_Os12g02300, LOC_Os12g02440, LOC_Os12g02900, LOC_Os12g03320,
LOC_Os12g04760, LOC_Os12g04924, LOC_Os12g05050, LOC_Os12g05230, LOC_Os12g05510, LOC_Os12g05620, LOC_Os12g05640, LOC_Os12g06270, LOC_Os12g06510, LOC_Os12g07670, LOC_Os12g10480, LOC_Os12g15250, LOC_Os12g15620, LOC_Os12g16480, LOC_Os12g16490, LOC_Os12g16530, LOC_Os12g17360, LOC_Os12g17910, LOC_Os12g19040, LOC_Os12g19490, LOC_Os12g20040, LOC_Os12g20100, LOC_Os12g20169, LOC_Os12g20200, LOC_Os12g22320,
LOC_Os12g23340, LOC_Os12g23350, LOC_Os12g23650, LOC_Os12g24210, LOC_Os12g27096, LOC_Os12g28510, LOC_Os12g29050, LOC_Os12g30770, LOC_Os12g31230, LOC_Os12g31860, LOC_Os12g32520, LOC_Os12g32580, LOC_Os12g32950, LOC_Os12g32986, LOC_Os12g33962, LOC_Os12g34096, LOC_Os12g34690, LOC_Os12g35200, LOC_Os12g35530, LOC_Os12g35560, LOC_Os12g35940, LOC_Os12g35950, LOC_Os12g37920, LOC_Os12g37970, LOC_Os12g38270,
LOC_Os12g38480, LOC_Os12g38490, LOC_Os12g39060, LOC_Os12g39320, LOC_Os12g39990, LOC_Os12g40390, LOC_Os12g40440, LOC_Os12g40770, LOC_Os12g40780, LOC_Os12g41160, LOC_Os12g41500, LOC_Os12g41930, LOC_Os12g42560, LOC_Os12g43165
